One subsystem of EMBL GEMs Roseomonas stagni DSM 19981, a genome-scale metabolic model of Roseomonas stagni DSM 19981: 3 reactions.
The model file names no subsystems; reactions are grouped by the subsystem or pathway that their identifiers have in BiGG, VMH, KEGG or MetaCyc, so a group may be only a fragment of its pathway.

reaction | equation | compartment | EC | gene rule | PMID
PLIPA1E160 | H2O + Phosphatidylethanolamine (dihexadecanoyl, n-C16:0) → 2-Acyl-sn-glycero-3-phosphoethanolamine (n-C16:0) + H+ + Hexadecanoate (n-C16:0) | cytosol | 3.1.1.32 | - | -
PLIPA1E180 | H2O + Phosphatidylethanolamine (dioctadecanoyl, n-C18:0) → 2-Acyl-sn-glycero-3-phosphoethanolamine (n-C18:0) + H+ + Octadecanoate (n-C18:0) | cytosol | 3.1.1.32 | - | -
FAS200 | 3 H+ + Malonyl-CoA + 2 NADPH + Octadecanoate (n-C18:0) → CO2 + CoA + H2O + 2 NADP+ + Arachidic acid | cytosol | - | - | -

Subsystem: Fatty Acid Metabolism